tRNA modification in Gracilibacillus salitolerans SCU50

Genome GCF_009650095.1 (Bacilli); 36 of 67 orthologous groups present.

- DusA, tRNA-dihydrouridine synthase (COG0042; EC 1.3.1.91): GI584_RS04220 (WP_153790357.1, 327 aa)
  (1) 5,6-dihydrouridine(20) in tRNA + NADP(+) = uridine(20) in tRNA + NADPH + H(+). (2) 5,6-dihydrouridine(20) in tRNA + NAD(+) = uridine(20) in tRNA + NADH + H(+)
- MiaA, tRNA A37 N6-isopentenylltransferase MiaA (COG0324; EC 2.5.1.75): GI584_RS11480 (WP_153791309.1, 311 aa)
  adenosine(37) in tRNA + dimethylallyl diphosphate = N(6)-dimethylallyladenosine(37) in tRNA + diphosphate
- MiaB, tRNA A37 methylthiotransferase MiaB (COG0621; EC 2.8.4.3): GI584_RS11440 (WP_100360551.1, 525 aa), GI584_RS13415 (WP_153791524.1, 445 aa)
  N(6)-dimethylallyladenosine(37) in tRNA + (sulfur carrier)-SH + AH2 + 2 S-adenosyl-L-methionine = 2-methylsulfanyl-N(6)-dimethylallyladenosine(37) in tRNA + (sulfur carrier)-H + 5'-deoxyadenosine + L-methionine + A + S-adenosyl-L-homocysteine + 2 H(+)
- TsaB, tRNA A37 threonylcarbamoyladenosine modification protein TsaB (COG1214): GI584_RS03360 (WP_153790226.1, 232 aa)
- TsaC, tRNA A37 threonylcarbamoyladenosine synthetase subunit TsaC/SUA5/YrdC (COG0009; EC 2.7.7.87): GI584_RS20900 (WP_153792501.1, 339 aa)
  L-threonine + hydrogencarbonate + ATP = L-threonylcarbamoyladenylate + diphosphate + H2O
- TsaD, tRNA A37 threonylcarbamoyltransferase TsaD (COG0533; EC 2.3.1.234): GI584_RS03370 (WP_100362044.1, 342 aa)
  L-threonylcarbamoyladenylate + adenosine(37) in tRNA = N(6)-L-threonylcarbamoyladenosine(37) in tRNA + AMP + H(+)
- TsaE, tRNA A37 threonylcarbamoyladenosine biosynthesis protein TsaE (COG0802): GI584_RS03355 (WP_100362047.1, 151 aa)
- TrmB, tRNA G46 N7-methylase TrmB (COG0220; EC 2.1.1.33): GI584_RS15475 (WP_153791765.1, 213 aa)
  guanosine(46) in tRNA + S-adenosyl-L-methionine = N(7)-methylguanosine(46) in tRNA + S-adenosyl-L-homocysteine
- TrmD, tRNA G37 N-methylase TrmD (COG0336; EC 2.1.1.228): GI584_RS10955 (WP_153791254.1, 247 aa)
  guanosine(37) in tRNA + S-adenosyl-L-methionine = N(1)-methylguanosine(37) in tRNA + S-adenosyl-L-homocysteine + H(+)
- MnmA, tRNA U34 2-thiouridine synthase MnmA/TrmU, contains the PP-loop ATPase domain (COG0482; EC 2.8.1.13): GI584_RS13875 (WP_153791562.1, 369 aa)
  S-sulfanyl-L-cysteinyl-[protein] + uridine(34) in tRNA + AH2 + ATP = 2-thiouridine(34) in tRNA + L-cysteinyl-[protein] + A + AMP + diphosphate + H(+)
- MnmE, tRNA U34 5-carboxymethylaminomethyl modifying GTPase MnmE/TrmE (COG0486): GI584_RS23695 (WP_100358416.1, 458 aa)
- MnmG, tRNA U34 5-carboxymethylaminomethyl modifying enzyme MnmG/GidA (COG0445): GI584_RS23690 (WP_153792869.1, 630 aa)
- PcnB, tRNA nucleotidyltransferase/poly(A) polymerase (COG0617; EC 2.7.7.72): GI584_RS12340 (WP_194841987.1, 393 aa)
  a tRNA precursor + 2 CTP + ATP = a tRNA with a 3' CCA end + 3 diphosphate
- QueA, S-adenosylmethionine:tRNA-ribosyltransferase-isomerase (queuine synthetase) (COG0809; EC 2.4.99.17): GI584_RS14005 (WP_153791576.1, 342 aa)
  7-aminomethyl-7-carbaguanosine(34) in tRNA + S-adenosyl-L-methionine = epoxyqueuosine(34) in tRNA + adenine + L-methionine + 2 H(+)
- QueC, 7-cyano-7-deazaguanine synthase (queuosine biosynthesis) (COG0603; EC 6.3.4.20): GI584_RS16330 (WP_100359724.1, 222 aa)
  7-carboxy-7-carbaguanine + NH4(+) + 2 ATP = 7-cyano-7-carbaguanine + 2 AMP + 2 diphosphate + 2 H(+)
- QueD, 6-pyruvoyl-tetrahydropterin synthase (COG0720; EC 4.1.2.50): GI584_RS16325 (WP_153791871.1, 155 aa)
  7,8-dihydroneopterin 3'-triphosphate + H2O = 6-carboxy-5,6,7,8-tetrahydropterin + triphosphate + acetaldehyde + 2 H(+)
- QueE, 7-carboxy-7-deazaguanine synthase NrdG/QueE (COG0602; EC:4.3.99.3): GI584_RS16320 (WP_100359726.1, 242 aa)
  6-carboxy-5,6,7,8-tetrahydropterin + H(+) = 7-carboxy-7-carbaguanine + NH4(+)
- QueFC, NADPH-dependent 7-cyano-7-deazaguanine reductase QueF, C-terminal domain (COG0780; EC 1.7.1.13): GI584_RS22610 (WP_153792710.1, 135 aa)
  7-aminomethyl-7-carbaguanine + 2 NADP(+) = 7-cyano-7-carbaguanine + 2 NADPH + 3 H(+)
- QueG, Epoxyqueuosine reductase QueG (queuosine biosynthesis) (COG1600; EC 1.17.99.6): GI584_RS07320 (WP_153790797.1, 380 aa)
  epoxyqueuosine(34) in tRNA + AH2 = queuosine(34) in tRNA + A + H2O
- SpoU, tRNA G18 (ribose-2'-O)-methylase SpoU (COG0566; EC 2.1.1.34): GI584_RS00825 (WP_100362642.1, 248 aa), GI584_RS14895 (WP_100359967.1, 246 aa)
  guanosine(18) in tRNA + S-adenosyl-L-methionine = 2'-O-methylguanosine(18) in tRNA + S-adenosyl-L-homocysteine + H(+)
- TadA, tRNA(Arg) A34 adenosine deaminase TadA (COG0590; EC 3.5.4.33): GI584_RS00290 (WP_100358362.1, 167 aa), GI584_RS16445 (WP_100359703.1, 155 aa)
  adenosine(34) in tRNA + H2O + H(+) = inosine(34) in tRNA + NH4(+)
- RluF, tRNA(Tyr)-35 pseudouridylate synthase RluF (COG1187): GI584_RS12650 (WP_153792974.1, 238 aa), GI584_RS15510 (WP_153791768.1, 233 aa)
- Tgt, Queuine/archaeosine tRNA-ribosyltransferase (COG0343; EC 2.4.2.29): GI584_RS14000 (WP_153791575.1, 379 aa)
  7-aminomethyl-7-carbaguanine + guanosine(34) in tRNA = 7-aminomethyl-7-carbaguanosine(34) in tRNA + guanine
- TilS, tRNA(Ile)-lysidine synthase TilS/MesJ or tRNA-C32 2-thiocytidine synthase TtcA (COG0037; EC 6.3.4.19;EC 2.8.1.-): GI584_RS00575 (WP_194842090.1, 468 aa)
  cytidine(34) in tRNA(Ile2) + L-lysine + ATP = lysidine(34) in tRNA(Ile2) + AMP + diphosphate + H(+)
- TmcAL, tRNA(Met) C34-N4-acetylcytidine synthase TmcAL (COG1323; EC 6.3.4.-): GI584_RS10405 (WP_228552389.1, 404 aa)
- Trm4, tRNA-C34 or C48 C5-methylase Trm4/Trm9 (COG0144; EC:2.1.1.229;EC 2.1.1.-): GI584_RS10815 (WP_153791240.1, 451 aa)
  5-(carboxymethyl)uridine(34) in tRNA + S-adenosyl-L-methionine = 5-(2-methoxy-2-oxoethyl)uridine(34) in tRNA + S-adenosyl-L-homocysteine
- TrmA, tRNA/tmRNA/rRNA uracil-C5-methylase, TrmA/RlmC/RlmD family (COG2265; EC 2.1.1.35;EC 2.1.1.189;EC 2.1.1.190): GI584_RS04170 (WP_153790350.1, 459 aa), GI584_RS05550 (WP_153790538.1, 491 aa)
  uridine(54) in tRNA + S-adenosyl-L-methionine = 5-methyluridine(54) in tRNA + S-adenosyl-L-homocysteine + H(+); uridine(747) in 23S rRNA + S-adenosyl-L-methionine = 5-methyluridine(747) in 23S rRNA + S-adenosyl-L-homocysteine + H(+); uridine(1939) in 23S rRNA + S-adenosyl-L-methionine = 5-methyluridine(1939) in 23S rRNA + S-adenosyl-L-homocysteine + H(+)
- CmoM, tRNA-U34 5-carboxymethoxyuridine methylase CmoM (COG2227; EC:2.1.1.-): GI584_RS01865 (WP_153790047.1, 238 aa), GI584_RS02425 (WP_153790127.1, 281 aa), GI584_RS15220 (WP_153791737.1, 246 aa), GI584_RS15885 (WP_194842009.1, 205 aa)
- TapT, tRNA-U47 aminocarboxypropyltransferase TapT (COG1187; EC:2.5.1.25): GI584_RS12650 (WP_153792974.1, 238 aa), GI584_RS15510 (WP_153791768.1, 233 aa)
  a uridine in tRNA + S-adenosyl-L-methionine = a 3-[(3S)-3-amino-3-carboxypropyl]uridine in tRNA + S-methyl-5'-thioadenosine + H(+)
- TrmK, tRNA-A22 N1-methylase (COG2384; EC 2.1.1.217): GI584_RS13305 (WP_153791513.1, 230 aa)
  adenosine(22) in tRNA + S-adenosyl-L-methionine = N(1)-methyladenosine(22) in tRNA + S-adenosyl-L-homocysteine + H(+)
- TrmL, tRNA(Leu) C34 or U34 (ribose-2'-O)-methylase TrmL, contains SPOUT domain (COG0219; EC 2.1.1.207): GI584_RS07345 (WP_153790802.1, 157 aa)
  (1) cytidine(34) in tRNA + S-adenosyl-L-methionine = 2'-O-methylcytidine(34) in tRNA + S-adenosyl-L-homocysteine + H(+). (2) 5-carboxymethylaminomethyluridine(34) in tRNA(Leu) + S-adenosyl-L-methionine = 5-carboxymethylaminomethyl-2'-O-methyluridine(34) in tRNA(Leu) + S-adenosyl-L-homocysteine + H(+)
- TrmN6, tRNA1(Val) A37 N6-methylase TrmN6 (COG4123; EC 2.1.1.223): GI584_RS00405 (WP_153789895.1, 248 aa), GI584_RS14725 (WP_153791683.1, 195 aa)
  adenosine(37) in tRNA1(Val) + S-adenosyl-L-methionine = N(6)-methyladenosine(37) in tRNA1(Val) + S-adenosyl-L-homocysteine + H(+)
- TrmR, tRNA 5-hydroxyU34 O-methylase TrmR/YrrM (COG4122; EC 2.1.1.-): GI584_RS13825 (WP_153791556.1, 212 aa), GI584_RS17275 (WP_153793003.1, 211 aa)
- Trm14, tRNA-G6 N2-methylase Trm14 (COG0116; EC 2.1.1.256): GI584_RS12185 (WP_153791400.1, 379 aa), GI584_RS17280 (WP_194842022.1, 334 aa)
  guanosine(6) in tRNA + S-adenosyl-L-methionine = N(2)-methylguanosine(6) in tRNA + S-adenosyl-L-homocysteine + H(+)
- TruA, tRNA-U38,U39,U40 pseudouridine synthase TruA (COG0101; EC 5.4.99.12): GI584_RS01085 (WP_153789940.1, 249 aa)
  uridine(38/39/40) in tRNA = pseudouridine(38/39/40) in tRNA
- TruB, tRNA-U55 pseudouridine synthase TruB (COG0130; EC 5.4.99.25): GI584_RS11290 (WP_153791289.1, 303 aa)
  uridine(55) in tRNA = pseudouridine(55) in tRNA
Not found in this genome: MiaE (COG4445), TcdA (COG1179), Bud32 (COG3642), Pcc1 (COG2892), Trm11 (COG1041), MnmC (COG4121), CCA1 (COG1746), Cgi121 (COG1617), Gcd14 (COG2519), Pus10 (COG1258), SEN2 (COG1676), SelU (COG2603), Tan1 (COG1818), Thg1 (COG4021), TiaS (COG1571), TmcA (COG1444), Trl1 (COG5324), Trm5 (COG2520), Trm7 (COG0293), TrmFO (COG1206), TrmJ (COG0565), Dcm (COG0270), CmoB (COG0500), TrmO (COG1720), TrmY (COG1901), Trm1 (COG1867), Trm10 (COG2419), TruD (COG0585), Tyw1 (COG0731), Tyw3 (COG1590),  (COG2117)
